Cellular respiration > oxidative phosphorylation > alternative NAD(P)H dehydrogenase activities
Eragrostis curvula, MapMan bin assignment (PLAZA 5.0)

Identifier: 2.4.2
Parent bin: Cellular respiration > oxidative phosphorylation
Child terms with annotated genes: Cellular respiration > oxidative phosphorylation > alternative NAD(P)H dehydrogenase activities > type-II NAD(P)H dehydrogenase activities (7); Cellular respiration > oxidative phosphorylation > alternative NAD(P)H dehydrogenase activities > alternative oxidase (AOx) (7); Cellular respiration > oxidative phosphorylation > alternative NAD(P)H dehydrogenase activities > mitochondrial uncoupling protein (PUMP) (2)

Cellular respiration > oxidative phosphorylation > alternative NAD(P)H dehydrogenase activities > type-II NAD(P)H dehydrogenase activities (7):
EJB05_45694, EJB05_09876, EJB05_42001, EJB05_52163, EJB05_18637, EJB05_11770, EJB05_16738

Cellular respiration > oxidative phosphorylation > alternative NAD(P)H dehydrogenase activities > alternative oxidase (AOx) (7):
EJB05_14921, EJB05_19640, EJB05_24023, EJB05_28956, EJB05_39430, EJB05_39431, EJB05_54652

Cellular respiration > oxidative phosphorylation > alternative NAD(P)H dehydrogenase activities > mitochondrial uncoupling protein (PUMP) (2):
EJB05_25639, EJB05_46833
